Organism: Helianthus annuus
Source: MapMan bin assignment (PLAZA 5.0)

Synthetase (2):
HanXRQChr07g0196791, HanXRQChr11g0344961

Bifunctional dehydrogenase and cyclohydrolase (4):
HanXRQChr01g0000651, HanXRQChr04g0121621, HanXRQChr10g0284491, HanXRQChr15g0483701

Synthetase (1):
HanXRQChr04g0115661

Reductase (2):
HanXRQChr04g0120771, HanXRQChr06g0170341

Cycloligase (1):
HanXRQChr02g0045351

MapMan bin: Coenzyme metabolism > tetrahydrofolate metabolism > tetrahydrofolate (THF) interconversions
Identifier: 7.5.7
Parent bin: Coenzyme metabolism > tetrahydrofolate metabolism
Child terms with annotated genes: Coenzyme metabolism > tetrahydrofolate metabolism > tetrahydrofolate (THF) interconversions > 10-formyl-THF synthetase (2); Coenzyme metabolism > tetrahydrofolate metabolism > tetrahydrofolate (THF) interconversions > bifunctional 5,10-methylene-THF dehydrogenase and 5,10-methenyl-THF cyclohydrolase (4); Coenzyme metabolism > tetrahydrofolate metabolism > tetrahydrofolate (THF) interconversions > 5,10-methenyl-THF synthetase (1); Coenzyme metabolism > tetrahydrofolate metabolism > tetrahydrofolate (THF) interconversions > 5,10-methylene-THF reductase (2); Coenzyme metabolism > tetrahydrofolate metabolism > tetrahydrofolate (THF) interconversions > 5-formyl-THF cycloligase (1)
